Lysine biosynthesis in Adlercreutzia hattorii
Subsystem of 2707299.3 (emmamglass/ProbioticsAndWomensHealth), a genome-scale metabolic model of Adlercreutzia hattorii. It holds 13 reactions and 22 genes.
The model file names no subsystems; reactions are grouped by the subsystem or pathway that their identifiers have in BiGG, VMH, KEGG or MetaCyc, so a group may be only a fragment of its pathway.
Gene identifiers with a prefix, such as mana:MAMMFC1_02826, appear to be sequence matches in KEGG and can belong to other species.

1. N6-(L-1,3-Dicarboxypropyl)-L-Lysine:Nad+ Oxidoreductase (L-Lysine-Forming), EC 1.5.1.7
   Saccharopine + H2O + NAD <-> NADH + 2-Oxoglutarate + L-Lysine + H+  (cytosol)
   Genes: mana:MAMMFC1_02826

2. 2-Aminoadipic Aminotransferase, EC 2.6.1.39
   L-2-Aminoadipate + 2-Oxoglutarate <-> 2-Oxoadipate + L-Glutamate  (cytosol)
   Genes: mas:Mahau_2250 or arq:BWQ92_11055 or kbs:EPA93_25850 or aeq:AEQU_1988 or aeq:AEQU_0039 or clb:Clo1100_2190 or cthd:CDO33_18285 or abac:LuPra_01103

3. N-Succinyl-L-2,6-Diaminoheptanedioate:2-Oxoglutarate Amino-Transferase, EC 2.6.1.17
   N-Succinyl-L-2,6-diaminopimelate + 2-Oxoglutarate <-> N-Succinyl-L-2-amino-6-oxopimelate + L-Glutamate  (cytosol)
   Genes: aeq:AEQU_0288

4. Succinyl-Coa:2,3,4,5-Tetrahydropyridine-2,6-Dicarboxylate N-Succinyltransferase, EC 2.3.1.117
   H2O + Succinyl-CoA + tetrahydrodipicolinate <-> N-Succinyl-L-2-amino-6-oxopimelate + CoA  (cytosol)

5. Ll-Dap Aminotransferase, EC 2.6.1.83
   LL-2,6-Diaminopimelate + 2-Oxoglutarate -> H2O + L-Glutamate + H+ + tetrahydrodipicolinate  (cytosol)
   Genes: aeq:AEQU_0414

6. (S)-2,3,4,5-tetrahydropyridine-2,6-dicarboxylate:NAD(P)+ oxidoreductase, EC 1.3.1.26
   tetrahydrodipicolinate + NAD <-> Dihydrodipicolinate + NADH + H+  (cytosol)
   Genes: aeq:AEQU_1069

7. (S)-2,3,4,5-tetrahydropyridine-2,6-dicarboxylate:NAD(P)+ oxidoreductase, EC 1.3.1.26
   NADP + tetrahydrodipicolinate <-> NADPH + H+ + Dihydrodipicolinate  (cytosol)
   Genes: aeq:AEQU_1069

8. N-Succinyl-LL-2,6-diaminoheptanedioate amidohydrolase, EC 3.5.1.18
   N-Succinyl-L-2,6-diaminopimelate + H2O <-> Succinate + LL-2,6-Diaminopimelate  (cytosol)
   Genes: eyy:EGYY_01560

9. DAPE, EC 5.1.1.7
   LL-2,6-Diaminopimelate <-> meso-2,6-Diaminopimelate  (cytosol)
   Genes: aeq:AEQU_1054

10. DAP-decarboxylase, EC 4.1.1.20
   meso-2,6-Diaminopimelate + H+ -> L-Lysine + CO2  (cytosol)
   Genes: aeq:AEQU_1977 or cmd:B841_09280

11. Udp-N-Acetylmuramoyl-L-Alanyl-D-Glutamate:(L)-Meso-2,6-Diaminoheptanedioate Gamma-Ligase (Adp-Forming), EC 6.3.2.13
   UDP-N-acetylmuramoyl-L-alanyl-D-glutamate + ATP + meso-2,6-Diaminopimelate -> UDP-N-acetylmuramoyl-L-alanyl-D-gamma-glutamyl-meso-2-6-diaminopimelate + ADP + Phosphate + H+  (cytosol)
   Genes: aeq:AEQU_1427

12. UDP-N-acetylmuramoyl-L-alanyl-D-glutamyl-meso-2,6-diaminopimeloyl-D-alanyl-D-alanine synthetase, EC 6.3.2.10, 6.3.2.15
   Ala-Ala + UDP-N-acetylmuramoyl-L-alanyl-D-gamma-glutamyl-meso-2-6-diaminopimelate + ATP <-> UDP-N-acetylmuramoyl-L-alanyl-D-glutamyl-6-carboxy-L-lysyl-D-alanyl- D-alanine + ADP + Phosphate + H+  (cytosol)
   Genes: halk:CUU95_12670 or dsf:UWK_01734 or aeq:AEQU_1426 or slac:SKTS_14590

13. meso-2,6-diaminoheptanedioate:NADP+ oxidoreductase (deaminating), EC 1.4.1.16
   H2O + NADP + meso-2,6-Diaminopimelate <-> L-2-Amino-6-oxopimelate + NADPH + NH3 + H+  (cytosol)
   Genes: aeq:AEQU_0447